LPS core biosynthesis in Pandoraea oxalativorans

Class: Bacterial outer membrane biogenesis. Proteins placed by automatic annotation (unreviewed entries).

Member: lipid IVA 3-deoxy-D-manno-octulosonic acid transferase (EC 2.4.99.12). Genes: MB84_00750 (A0A0E3U9A3)
  lipid IVA (E. coli) + CMP-3-deoxy-beta-D-manno-octulosonate = alpha-Kdo-(2->6)-lipid IVA (E. coli) + CMP + H(+) [RHEA:28066]
